Pathway: Alanine, aspartate and glutamate metabolism - Vagococcus carniphilus
KEGG pathway vcp00250
Organism: Vagococcus carniphilus (Prokaryotes > Bacteria > Bacilli > Vagococcus)
The steps and any description are KEGG's general ones. This genome's genes are matched to them by orthology.
Class: Metabolism > Amino acid metabolism

Reactions
L-Glutamate => 4-Aminobutanoate. L-Glutamate <=> 4-Aminobutanoate + CO2 (R00261, EC 4.1.1.15). Catalysed by glutamate decarboxylase: H9L18_13725.
L-Glutamate <=> Ammonia + 2-Oxoglutarate. L-Glutamate + NADP+ + H2O <=> 2-Oxoglutarate + Ammonia + NADPH + H+ (R00248, EC 1.4.1.4). Catalysed by glutamate dehydrogenase (NADP+): gdhA (H9L18_08825).
L-Glutamate => L-Glutamine. ATP + L-Glutamate + Ammonia <=> ADP + Orthophosphate + L-Glutamine (R00253, EC 6.3.1.2). Catalysed by glutamine synthetase: glnA (H9L18_06800).
L-Glutamine => Ammonia + L-Glutamate. L-Glutamine + H2O <=> L-Glutamate + Ammonia (R00256, EC 3.5.1.2, 6.3.5.5). Catalysed by carbamoyl-phosphate synthase large subunit: carB (H9L18_08575); carbamoyl-phosphate synthase small subunit: carA (H9L18_08580); phosphoribosylformylglycinamidine synthase subunit PurQ / glutaminase: purQ (H9L18_10610).
L-Glutamine => Carbamoyl phosphate. 2 ATP + L-Glutamine + HCO3- + H2O <=> 2 ADP + Orthophosphate + L-Glutamate + Carbamoyl phosphate (R00575, EC 6.3.5.5). Catalysed by carbamoyl-phosphate synthase large subunit: carB; carbamoyl-phosphate synthase small subunit: carA.
L-Glutamine => D-Glucosamine 6-phosphate. L-Glutamine + D-Fructose 6-phosphate <=> L-Glutamate + D-Glucosamine 6-phosphate (R00768, EC 2.6.1.16). Catalysed by glutamine---fructose-6-phosphate transaminase (isomerizing): glmS (H9L18_09420).
L-Glutamine => 5-Phosphoribosylamine. 5-Phosphoribosylamine + Diphosphate + L-Glutamate <=> L-Glutamine + 5-Phospho-alpha-D-ribose 1-diphosphate + H2O (R01072, EC 2.4.2.14). Catalysed by amidophosphoribosyltransferase: H9L18_10600.
L-Alanine <=> Pyruvate. L-Alanine + 2-Oxoglutarate <=> Pyruvate + L-Glutamate (R00258, EC 2.6.1.2). Catalysed by alanine-synthesizing transaminase: H9L18_03290.
Pyruvate => L-Alanine. L-Alanine + NAD+ + H2O <=> Pyruvate + Ammonia + NADH + H+ (R00396, EC 1.4.1.1). Catalysed by alanine dehydrogenase: ald (H9L18_09795).
L-Aspartate => L-Asparagine. ATP + L-Aspartate + Ammonia <=> AMP + Diphosphate + L-Asparagine (R00483, EC 6.3.1.1). Catalysed by aspartate--ammonia ligase: H9L18_13915.
L-Asparagine => L-Aspartate. L-Asparagine + H2O <=> L-Aspartate + Ammonia (R00485, EC 3.5.1.1). Catalysed by L-asparaginase: H9L18_07205.
L-Aspartate => Fumarate. L-Aspartate <=> Fumarate + Ammonia (R00490, EC 4.3.1.1). Catalysed by aspartate ammonia-lyase: H9L18_07210.
L-Aspartate <=> D-Aspartate (R00491, EC 5.1.1.13). Catalysed by aspartate racemase: H9L18_10845.
L-Aspartate <=> L-Asparagine. ATP + L-Aspartate + L-Glutamine + H2O <=> AMP + Diphosphate + L-Asparagine + L-Glutamate (R00578, EC 6.3.5.4). Catalysed by asparagine synthase (glutamine-hydrolysing): asnB (H9L18_10855).
L-Asparagine => 2-Oxosuccinamate. L-Asparagine + 2-Oxo acid <=> 2-Oxosuccinamate + L-Amino acid (R01346, EC 2.6.1.14). Catalysed by asparagine---oxo-acid transaminase: H9L18_04610.
L-Aspartate => N6-(1,2-Dicarboxyethyl)-AMP. GTP + IMP + L-Aspartate <=> GDP + Orthophosphate + N6-(1,2-Dicarboxyethyl)-AMP (R01135, EC 6.3.4.4). Catalysed by adenylosuccinate synthase: H9L18_00685.
N6-(1,2-Dicarboxyethyl)-AMP => Fumarate. N6-(1,2-Dicarboxyethyl)-AMP <=> Fumarate + AMP (R01083, EC 4.3.2.2). Catalysed by adenylosuccinate lyase: purB (H9L18_10645).
L-Aspartate => N-Carbamoyl-L-aspartate. Carbamoyl phosphate + L-Aspartate <=> Orthophosphate + N-Carbamoyl-L-aspartate (R01397, EC 2.1.3.2). Catalysed by aspartate carbamoyltransferase catalytic subunit: H9L18_08590.

Compounds on the reference map, across all species
Ammonia; Pyruvate; L-Glutamate; 2-Oxoglutarate; Oxaloacetate; L-Alanine; Succinate; L-Aspartate; L-Glutamine; Fumarate; L-Asparagine; Citrate; Carbamoyl phosphate; Succinate semialdehyde; 4-Aminobutanoate; D-Glucosamine 6-phosphate; D-Aspartate; N-Carbamoyl-L-aspartate; 2-Oxoglutaramate; N-Acetyl-L-aspartate; 2-Oxosuccinamate; 5-Phosphoribosylamine; N-(L-Arginino)succinate; N6-(1,2-Dicarboxyethyl)-AMP; (S)-1-Pyrroline-5-carboxylate; N-Acetylaspartylglutamate; beta-Citryl-L-glutamate; N-Acetylaspartylglutamylglutamate

Related pathways
Glycolysis / Gluconeogenesis; Citrate cycle (TCA cycle); Arginine biosynthesis; Purine metabolism; Pyrimidine metabolism; Glycine, serine and threonine metabolism; Monobactam biosynthesis; Lysine biosynthesis; Arginine and proline metabolism; Histidine metabolism; beta-Alanine metabolism; Cyanoamino acid metabolism; D-Amino acid metabolism; Glutathione metabolism; Amino sugar and nucleotide sugar metabolism; Pyruvate metabolism; Glyoxylate and dicarboxylate metabolism; Butanoate metabolism; Nicotinate and nicotinamide metabolism; Pantothenate and CoA biosynthesis; Porphyrin metabolism; Nitrogen metabolism
